# Protein modification > phosphorylation > CAMK kinase superfamily > CDPK kinase

Organism: Arabidopsis thaliana
Source: MapMan bin assignment (Mercator4 X4, Ensembl Plants 39)

Genes assigned to this bin (25):
CPK27, CPK1, CPK19, CPK28, CPK13, CPK20, CPK26, CPK14, CPK7, CPK29, CPK33, CPK32, CPK18, CPK31, CPK9, CPK15, CPK21, CDPK2, CPK6, CPK23, CDPK19, CPK22, CPK2, CPK5, CPK25

Identifier: 18.8.5.4
Parent bin: Protein modification > phosphorylation > CAMK kinase superfamily
